RNA biosynthesis > transcriptional regulation > transcription factor (CAMTA)
Saccharum spontaneum, MapMan bin assignment (PLAZA 5.0)

Identifier: 15.5.26
Parent bin: RNA biosynthesis > transcriptional regulation

Genes assigned to this bin (23):
Sspon.01G0042520-2C, Sspon.03G0000320-2B, Sspon.02G0035690-1B, Sspon.01G0005000-2B, Sspon.05G0012860-2P, Sspon.03G0000320-1P, Sspon.01G0005000-1A, Sspon.01G0011190-1A, Sspon.05G0012860-2B, Sspon.02G0048350-2D, Sspon.05G0019110-2C, Sspon.02G0003150-1A, Sspon.01G0042520-1B, Sspon.02G0048350-1C, Sspon.02G0047030-1C, Sspon.01G0042520-3D, Sspon.03G0000320-3D, Sspon.05G0012860-1A, Sspon.02G0003150-2B, Sspon.01G0005000-3D, Sspon.01G0011190-2C, Sspon.05G0012860-3C, Sspon.02G0035690-2C
